One subsystem of Path2Models BMID000000140610, a genome-scale metabolic model of Schizophyllum commune (strain H4-8 / FGSC 9210): 1 reaction and 7 genes.
The model assigns no subsystems; reactions are grouped by the KEGG pathway of their KEGG reaction, so a group may be only a fragment of its pathway. Arrows are two-way because the pipeline did not curate directions.

reaction | equation | compartment | EC | gene rule | PMID
beta-D-Glucosyl-2-coumarinate glucohydrolase | H2O + cis-beta-D-glucosyl-2-hydroxycinnamate ⇌ cis-2-coumarate + D-glucopyranose | intracellular | 3.2.1.21 | SCHCODRAFT_013228 or SCHCODRAFT_02606766 or SCHCODRAFT_02604319 or SCHCODRAFT_02627157 or SCHCODRAFT_057050 or SCHCODRAFT_02632701 or SCHCODRAFT_02623407 | -

Subsystem: Phenylpropanoid biosynthesis